One subsystem of Gut microbiome atlas model msp_0566, a genome-scale metabolic model of unclassified Clostridiales 5 (metagenomic species pangenome msp_0566): 3 reactions.
The model file names no subsystems; reactions are grouped by the subsystem or pathway that their identifiers have in BiGG, VMH, KEGG or MetaCyc, so a group may be only a fragment of its pathway.

- Phosphate + Acetyl-CoA + H+ ⇌ CoA + Acetylphosphate in the cytosol. Acetyl-CoA:orthophosphate acetyltransferase (EC 2.3.1.8), no gene assigned.
- ADP + Acetylphosphate → ATP + Acetate + H+ in the cytosol. ATP:acetate phosphotransferase (EC 2.7.2.1, 2.7.2.15), no gene assigned.
- H2O + NAD + 3-Sulfinoalanine → NADH + H+ + L-Cysteate in the cytosol. rxn01758, no gene assigned.

Subsystem: Taurine and hypotaurine metabolism